PlantSEED subsystem: Cyclopropane and cyclopropene fatty acids biosynthesis

Organism: Solanum tuberosum. PlantSEED functional roles with their genes and reactions; genes were assigned by protein similarity to curated Arabidopsis enzymes.

Cyclopropane-fatty-acyl-phospholipid synthase (EC 2.1.1.79), plant type
  genes: PGSC0003DMP400012878, PGSC0003DMP400029411, PGSC0003DMP400030048, PGSC0003DMP400012876
  S-Adenosyl-L-methionine + Phospholipid-Olefinic-Fatty-Acids <=> S-Adenosyl-homocysteine + H+ + Phospholipid-Cyclopropane-Fatty-Acids
  S-Adenosyl-L-methionine + Oleate <=> S-Adenosyl-homocysteine + H+ + dihydrosterculate

Class: Fatty acids

MetaCyc pathways covered: sterculate biosynthesis; cyclopropane fatty acid (CFA) biosynthesis